Gut microbiome atlas model msp_1419: Nitrogen metabolism
Organism: unclassified Sutterella (metagenomic species pangenome msp_1419)
4 reactions.
The model file names no subsystems; reactions are grouped by the subsystem or pathway that their identifiers have in BiGG, VMH, KEGG or MetaCyc, so a group may be only a fragment of its pathway.

- H+ + H2CO3 <=> H2O + CO2 in the cytosol. Carbonic acid hydro-lyase (EC 4.2.1.1), no gene assigned.
- 2 H2O + R-CN <=> NH3 + Carboxylic acid in the cytosol. Nitrile aminohydrolase (EC 3.5.5.1, 3.5.5.2, 3.5.5.5, 3.5.5.7), no gene assigned.
- ADP + Carbamoylphosphate => ATP + H+ + Carbamate in the cytosol. ATP:carbamate phosphotransferase (EC 2.7.2.2), no gene assigned.
- O2 + FMNH2 + Ethylnitronate => H2O + FMN + Acetaldehyde + Nitrite in the cytosol. ethylnitronate:oxygen 2-oxidoreductase (nitrite-forming) (EC 1.13.12.16), no gene assigned.